Thiamine diphosphate biosynthesis in Oxalicibacterium flavum

Class: Cofactor biosynthesis. Proteins placed by automatic annotation (unreviewed entries).

Sub-pathway: thiamine phosphate from 4-amino-2-methyl-5-diphosphomethylpyrimidine and 4-methyl-5-(2-phosphoethyl)-thiazole
Step 1 of 1: thiamine phosphate synthase (EC 2.5.1.3). Genes: thiE (GCM10007205_25040, A0A8J2UPD6)
  4-methyl-5-(2-phosphooxyethyl)-thiazole + 4-amino-2-methyl-5-(diphosphooxymethyl)pyrimidine + H(+) = thiamine phosphate + diphosphate [RHEA:22328]
  2-(2-carboxy-4-methylthiazol-5-yl)ethyl phosphate + 4-amino-2-methyl-5-(diphosphooxymethyl)pyrimidine + 2 H(+) = thiamine phosphate + CO2 + diphosphate [RHEA:47848]
  2-[(2R,5Z)-2-carboxy-4-methylthiazol-5(2H)-ylidene]ethyl phosphate + 4-amino-2-methyl-5-(diphosphooxymethyl)pyrimidine + 2 H(+) = thiamine phosphate + CO2 + diphosphate [RHEA:47844]

Sub-pathway: thiamine diphosphate from thiamine phosphate
Step 1 of 1: thiamine-phosphate kinase (EC 2.7.4.16). Genes: thiL (GCM10007205_03690, A0A8J2XUP2)
  thiamine phosphate + ATP = thiamine diphosphate + ADP [RHEA:15913]

Not placed at a step:
Member: phosphomethylpyrimidine synthase (EC 4.1.99.17). Genes: thiC (GCM10007205_25760, A0A8J2ULY9)
  5-amino-1-(5-phospho-beta-D-ribosyl)imidazole + S-adenosyl-L-methionine = 4-amino-2-methyl-5-(phosphooxymethyl)pyrimidine + CO + 5'-deoxyadenosine + formate + L-methionine + 3 H(+) [RHEA:24840]
Member: thiazole synthase (EC 2.8.1.10). Genes: thiG (GCM10007205_25030, A0A8J2UNK4), thiG (GCM10007205_25780, A0A8J2UNN2)
  [ThiS sulfur-carrier protein]-C-terminal-Gly-aminoethanethioate + 2-iminoacetate + 1-deoxy-D-xylulose 5-phosphate = [ThiS sulfur-carrier protein]-C-terminal Gly-Gly + 2-[(2R,5Z)-2-carboxy-4-methylthiazol-5(2H)-ylidene]ethyl phosphate + 2 H2O + H(+) [RHEA:26297]
Member: aminopyrimidine aminohydrolase (EC 3.5.99.2). Genes: thiED (GCM10007205_19430, A0A8J2UM81), GCM10007205_19440 (A0A8J2XV84)
  4-amino-5-aminomethyl-2-methylpyrimidine + H2O = 4-amino-5-hydroxymethyl-2-methylpyrimidine + NH4(+) [RHEA:31799]
  thiamine + H2O = 5-(2-hydroxyethyl)-4-methylthiazole + 4-amino-5-hydroxymethyl-2-methylpyrimidine + H(+) [RHEA:17509]
Other members. Genes: GCM10007205_16750 (A0A8J2UMW5), GCM10007205_27830 (A0A8J2UNG3)
